Ccdc138
Organism: Rattus norvegicus (translated from human by orthology)
Evidence: text mining, prediction, high-throughput screens or automatic expansion of pathway diagrams; not curated as such by hand
Identifier: A0A8I5ZRI4

Text-mined or predicted regulation:
- Transcription factors without a cited paper, each regulates transcription of Ccdc138: A6IHU9, Esr1, Ets1, Foxa1, Gata3, Hnf4a, Tfap2c, Tp53 [PAZAR, DoRothEA confidence D]; Esr2 [HOCOMOCO, ReMap, DoRothEA confidence C]; Setdb1 [ReMap, DoRothEA confidence D]